Menaquinone biosynthesis in Campylobacter hyointestinalis subsp. hyointestinalis

Class: Quinol/quinone metabolism. Proteins placed by automatic annotation (unreviewed entries).

Sub-pathway: menaquinol from 1,4-dihydroxy-2-naphthoate
Step 2 of 2: demethylmenaquinone methyltransferase (EC 2.1.1.163). Genes: ubiE (ERS686654_01318, A0A0S4SWK3)
  a 2-demethylmenaquinol + S-adenosyl-L-methionine = a menaquinol + S-adenosyl-L-homocysteine + H(+) [RHEA:42640]

Not placed at a step:
Member: aminodeoxyfutalosine synthase (EC 2.5.1.120). Genes: mqnE (ERS686654_01620, A0A0S4ST89)
  3-[(1-carboxyvinyl)-oxy]benzoate + S-adenosyl-L-methionine + H2O = 6-amino-6-deoxyfutalosine + hydrogencarbonate + L-methionine + H(+) [RHEA:33075]
Member: cyclic dehypoxanthinyl futalosine synthase (EC 1.21.98.1). Genes: mqnC (ERS686654_00442, A0A0S4R807)
  dehypoxanthine futalosine + S-adenosyl-L-methionine = cyclic dehypoxanthinylfutalosinate + 5'-deoxyadenosine + L-methionine + H(+) [RHEA:33083]
Member: 5,8-dihydroxy-2-naphthoate synthase (EC 4.1.99.29). Genes: mqnD (ERS686654_01268, A0A0S4SVL3)
  cyclic dehypoxanthinylfutalosinate = 1,4-dihydroxy-6-naphthoate + dihydroxyacetone [RHEA:33087]
Member: chorismate dehydratase (EC 4.2.1.151). Genes: mqnA (ERS686654_00887, A0A0S4S813)
  chorismate = 3-[(1-carboxyvinyl)-oxy]benzoate + H2O [RHEA:40051]
